Organism: Kutzneria kofuensis. Proteins placed by automatic annotation (unreviewed entries).

Other members. Genes: efp (BJ998_000788, A0A7W9KBK9)

Pathway: polypeptide chain elongation (protein biosynthesis) in Kutzneria kofuensis.
